Solute transport > carrier-mediated transport > CDF superfamily > CDF family > metal cation transporter
Marchantia polymorpha, MapMan bin assignment (MapMan store resource 538)

Identifier: 24.2.9.2.4
Parent bin: Solute transport > carrier-mediated transport > CDF superfamily > CDF family

Genes assigned to this bin (1):
- mapoly0185s0006
